One subsystem of 1217713.3 (emmamglass/ProbioticsAndWomensHealth), a genome-scale metabolic model of Acinetobacter proteolyticus: 3 reactions and 3 genes.
The model file names no subsystems; reactions are grouped by the subsystem or pathway that their identifiers have in BiGG, VMH, KEGG or MetaCyc, so a group may be only a fragment of its pathway.

reaction | equation | compartment | EC | gene rule | PMID
R09354 | Plicamycin -> 4'-keto-mithramycin + 2 H+ | cytosol | - | ag:CAK50787 | -
R09310 | (R)-Chiral alcohol <-> (R)-Hemiketal | cytosol | - | sfk:KY5_1829c | -
epsilon-rhodomycin-T acylhydrolase | epsilon-Rhodomycin T + H2O <-> 15-Demethoxy-epsilon-rhodomycin + H+ + Methanol | cytosol | - | ag:AAA83422 | -

Genes: ag:CAK50787, sfk:KY5_1829c, ag:AAA83422

Subsystem: Biosynthesis of type II polyketide products